Organism: Vreelandella sedimenti. Proteins placed by automatic annotation (unreviewed entries).

Sub-pathway: isocitrate from oxaloacetate
Step 1 of 2: citrate synthase (unknown stereospecificity) (EC 2.3.3.16); citrate (Si)-synthase (EC 2.3.3.1). Genes: gltA (HZU72_12025, A0A7Z0SQ25)
  oxaloacetate + acetyl-CoA + H2O = citrate + CoA + H(+) [RHEA:16845]
Step 1 of 2: citrate synthase (unknown stereospecificity) (EC 2.3.3.16); citrate (Si)-synthase (EC 2.3.3.1); 2-methylcitrate synthase (EC 2.3.3.5). Genes: prpC (HZU72_17415, A0A7Z0N9M0)
  oxaloacetate + acetyl-CoA + H2O = citrate + CoA + H(+) [RHEA:16845]
  propanoyl-CoA + oxaloacetate + H2O = (2S,3S)-2-methylcitrate + CoA + H(+) [RHEA:23780]
Step 2 of 2: aconitate hydratase (EC 4.2.1.3). Genes: acnA (HZU72_22185, A0A7Z0SS06)
  citrate = D-threo-isocitrate [RHEA:10336]
Step 2 of 2: aconitate hydratase (EC 4.2.1.3); 2-methylisocitrate dehydratase (EC 4.2.1.99). Genes: acnB (HZU72_19795, A0A7Z0NAG1)
  citrate = D-threo-isocitrate [RHEA:10336]
  (2S,3R)-3-hydroxybutane-1,2,3-tricarboxylate = 2-methyl-cis-aconitate + H2O [RHEA:17941]

Sub-pathway: succinate from succinyl-CoA (ligase route)
Step 1 of 1: succinate--CoA ligase (ADP-forming) (EC 6.2.1.5); succinate--CoA ligase (GDP-forming) (EC 6.2.1.4). Genes: sucC (HZU72_12065, A0A7Z0N7P0), sucD (HZU72_12070, A0A7Z0N829)
  succinate + ATP + CoA = succinyl-CoA + ADP + phosphate [RHEA:17661]
  GTP + succinate + CoA = succinyl-CoA + GDP + phosphate [RHEA:22120]

Sub-pathway: fumarate from succinate (eukaryal route)
Step 1 of 1: succinate dehydrogenase (EC 1.3.5.1). Genes: HZU72_12040 (A0A7Z0N800)
  a quinone + succinate = fumarate + a quinol [RHEA:40523]

Sub-pathway: (S)-malate from fumarate
Step 1 of 1: fumarate hydratase (EC 4.2.1.2). Genes: fumC (HZU72_19950, A0A7Z0NAN3)
  (S)-malate = fumarate + H2O [RHEA:12460]

Not placed at a step:
Other members. Genes: sdhD (HZU72_12035, A0A7Z0N8D2)

Pathway: tricarboxylic acid cycle (carbohydrate metabolism) in Vreelandella sedimenti.
